Pathway: C5-Branched dibasic acid metabolism - Blautia argi
KEGG pathway blau00660
Organism: Blautia argi (Prokaryotes > Bacteria > Clostridia > Blautia)
The steps and any description are KEGG's general ones. This genome's genes are matched to them by orthology.
Class: Metabolism > Carbohydrate metabolism

## Isoleucine biosynthesis, pyruvate => 2-oxobutanoate (module M00535, partly present)
(1) Pyruvate => (R)-2-Methylmalate. Reaction R07399. No gene is listed for this step.
(2) (R)-2-Methylmalate <=> 2-Methylmaleate. (R)-2-Methylmalate <=> 2-Methylmaleate + H2O (R03896, EC 4.2.1.35). Catalysed by 3-isopropylmalate/(R)-2-methylmalate dehydratase large subunit: leuC (DQQ01_08100); 3-isopropylmalate/(R)-2-methylmalate dehydratase small subunit: leuD (DQQ01_08105).
(3) 2-Methylmaleate <=> D-erythro-3-Methylmalate. 2-Methylmaleate + H2O <=> D-erythro-3-Methylmalate (R03898, EC 4.2.1.35). Catalysed by 3-isopropylmalate/(R)-2-methylmalate dehydratase large subunit: leuC; 3-isopropylmalate/(R)-2-methylmalate dehydratase small subunit: leuD.
(4) D-erythro-3-Methylmalate <=> 2-Oxobutanoate. 2-Oxobutanoate + CO2 + NADH + H+ <=> D-erythro-3-Methylmalate + NAD+ (R00994, EC 1.1.1.85). Catalysed by 3-isopropylmalate dehydrogenase: leuB (DQQ01_06360).

## Further reactions
  Pyruvate => (S)-2-Acetolactate. (S)-2-Acetolactate + CO2 <=> 2 Pyruvate (R00226, EC 2.2.1.6). Catalysed by acetolactate synthase I/II/III large subunit: ilvB (DQQ01_04395), ilvB (DQQ01_06370); acetolactate synthase I/III small subunit: DQQ01_04390, DQQ01_08085.
  L-threo-3-Methylaspartate <=> L-Glutamate (R00262, EC 5.4.99.1). Catalysed by methylaspartate mutase sigma subunit: DQQ01_11180; methylaspartate mutase epsilon subunit: DQQ01_11170.
